L-proline degradation into L-glutamate in Azonexus fungiphilus

Class: Amino-acid degradation. Proteins placed by automatic annotation (unreviewed entries).

Sub-pathway: L-glutamate from L-proline
Step 2 of 2: L-glutamate gamma-semialdehyde dehydrogenase (EC 1.2.1.88); proline dehydrogenase (EC 1.5.5.2). Genes: DFR40_0394 (A0A495WM06)
  L-glutamate 5-semialdehyde + NAD(+) + H2O = L-glutamate + NADH + 2 H(+) [RHEA:30235]
  L-proline + a quinone = (S)-1-pyrroline-5-carboxylate + a quinol + H(+) [RHEA:23784]
